Sphingolipid metabolism - Latimeria chalumnae (coelacanth)
KEGG pathway lcm00600
Organism: Latimeria chalumnae (coelacanth) (Eukaryotes > Animals > Fishes > Coelacanthiformes)
Projected from a reference pathway through KEGG orthologs, so not all of it need apply to this organism.
Class: Metabolism > Lipid metabolism

Sphingosine biosynthesis (module M00099, complete in this genome):
Step 1: Palmitoyl-CoA => 3-Dehydrosphinganine. Palmitoyl-CoA + L-Serine <=> 3-Dehydrosphinganine + CoA + CO2 (R01281, EC 2.3.1.50). Catalysed by serine palmitoyltransferase: SPTLC2A (102354750), SPTLC1 (102363858), SPTLC3 (102365737).
Step 2: 3-Dehydrosphinganine => Sphinganine. Sphinganine + NADP+ <=> 3-Dehydrosphinganine + NADPH + H+ (R02978, EC 1.1.1.102). Catalysed by 3-dehydrosphinganine reductase: KDSR (102345617).
Step 3: Sphinganine => Dihydroceramide. Acyl-CoA + Sphinganine <=> CoA + Dihydroceramide (R06517, EC 2.3.1.291, 2.3.1.297, 2.3.1.299). Catalysed by sphingoid base N-stearoyltransferase: CERS1 (102351990); sphingoid base N-palmitoyltransferase: CERS5 (102345762), CERS6 (102354959); very-long-chain ceramide synthase: CERS2A (102356427), CERS4A (102362821), CERS3A (102365974).
Step 4: Dihydroceramide => N-Acylsphingosine. Dihydroceramide + 2 Ferrocytochrome b5 + Oxygen + 2 H+ <=> N-Acylsphingosine + 2 Ferricytochrome b5 + 2 H2O (R06519, EC 1.14.19.17). Catalysed by sphingolipid 4-desaturase/C4-monooxygenase: 102355762, DEGS1 (102357565), DEGS2 (102358925).
Step 5: N-Acylsphingosine => Sphingosine. N-Acylsphingosine + H2O <=> Fatty acid + Sphingosine (R01494, EC 3.5.1.23). Catalysed by alkaline ceramidase: ACER2 (102348678), ACER1 (102358287); acid ceramidase: ASAH1B (102355600); neutral ceramidase: ASAH2 (102355598).

Lactosylceramide biosynthesis (module M00066, complete in this genome):
Step 1: N-Acylsphingosine => Glucosylceramide. UDP-glucose + N-Acylsphingosine <=> UDP + Glucosylceramide (R01497, EC 2.4.1.80). Catalysed by ceramide glucosyltransferase: UGCG (102362317).
Step 2: Glucosylceramide => Lactosylceramide. Glucosylceramide + UDP-alpha-D-galactose <=> Lactosylceramide + UDP (R03354, EC 2.4.1.274). Catalysed by beta-1,4-galactosyltransferase 6: B4GALT6 (102348772); beta-1,4-galactosyltransferase 5: B4GALT5 (102355822).

Sphingosine degradation (module M00100, complete in this genome):
Step 1: Sphingosine => Sphingosine 1-phosphate. Sphingosine + ATP <=> Sphingosine 1-phosphate + ADP (R01926, EC 2.7.1.91). Catalysed by sphingosine kinase: SPHK1 (102350955), SPHK2 (102367258).
Step 2: Sphingosine 1-phosphate => Ethanolamine phosphate. Sphingosine 1-phosphate <=> Ethanolamine phosphate + Hexadecenal (R06516, EC 4.1.2.27). Catalysed by sphinganine-1-phosphate aldolase: SGPL1 (102363827).

Sulfoglycolipids biosynthesis, ceramide/1-alkyl-2-acylglycerol => sulfatide/seminolipid (module M00067, complete in this genome):
Step 1: N-Acylsphingosine => Galactosylceramide. UDP-alpha-D-galactose + N-Acylsphingosine <=> UDP + Galactosylceramide (R01500, EC 2.4.1.47). Catalysed by ceramide galactosyltransferase: 102350700, UGT8 (102364207).
Step 2: Galactosylceramide => Sulfatide. 3'-Phosphoadenylyl sulfate + Galactosylceramide <=> Adenosine 3',5'-bisphosphate + Sulfatide (R04017, EC 2.8.2.11). Catalysed by galactosylceramide sulfotransferase: GAL3ST1A (102353453), 102367311.
Step 3: New starting compound: 1-Alkyl-2-acylglycerol => Galactosyl-1-alkyl-2-acylglycerol. 1-Alkyl-2-acylglycerol + UDP-alpha-D-galactose <=> Galactosyl-1-alkyl-2-acylglycerol + UDP (R10804, EC 2.4.1.47). Catalysed by ceramide galactosyltransferase: 102350700, UGT8.
Step 4: Galactosyl-1-alkyl-2-acylglycerol => Seminolipid. 3'-Phosphoadenylyl sulfate + Galactosyl-1-alkyl-2-acylglycerol <=> Adenosine 3',5'-bisphosphate + Seminolipid (R10805, EC 2.8.2.11). Catalysed by galactosylceramide sulfotransferase: GAL3ST1A, 102367311.

Further reactions:
  Dihydroceramide => Sphinganine. Dihydroceramide + H2O <=> Fatty acid + Sphinganine (R06518, EC 3.5.1.23). Catalysed by dihydroceramidase: ACER3 (102366550); acid ceramidase: ASAH1B; neutral ceramidase: ASAH2.
  Sphinganine => Sphinganine 1-phosphate. ATP + Sphinganine <=> ADP + Sphinganine 1-phosphate (R02976, EC 2.7.1.91). Catalysed by sphingosine kinase: SPHK1, SPHK2.
  Sphinganine 1-phosphate => Ethanolamine phosphate. Sphinganine 1-phosphate <=> Ethanolamine phosphate + Hexadecanal (R02464, EC 4.1.2.27). Catalysed by sphinganine-1-phosphate aldolase: SGPL1.
  Sphinganine 1-phosphate => Sphinganine. Sphinganine 1-phosphate + H2O <=> Sphinganine + Orthophosphate (R06520, EC 3.1.3.4). Catalysed by phospholipid phosphatase: PPAP2D (102349675), PLPP2A (102352131), PLPP1A (102361613), PLPP3 (102365207); sphingosine-1-phosphate phosphatase 1: SGPP1B (102367084); sphingosine-1-phosphate phosphotase 2: SGPP2 (102359263).
  Phytoceramide => Phytosphingosine. Phytoceramide + H2O <=> Fatty acid + Phytosphingosine (R06528, EC 3.5.1.23). Catalysed by acid ceramidase: ASAH1B; neutral ceramidase: ASAH2.
  N-Acylsphingosine => Ceramide 1-phosphate. ATP + N-Acylsphingosine <=> ADP + Ceramide 1-phosphate (R01495, EC 2.7.1.138). Catalysed by ceramide kinase: 102359903, CERK (102367605).
  Ceramide 1-phosphate => N-Acylsphingosine. Ceramide 1-phosphate + H2O <=> N-Acylsphingosine + Orthophosphate (R06522, EC 3.1.3.4). Catalysed by phospholipid phosphatase: PPAP2D, PLPP2A, PLPP1A, PLPP3; sphingosine-1-phosphate phosphatase 1: SGPP1B; sphingosine-1-phosphate phosphotase 2: SGPP2.
  Galactosylceramide => N-Acylsphingosine. Galactosylceramide + H2O <=> D-Galactose + N-Acylsphingosine (R03617, EC 3.2.1.46). Catalysed by galactosylceramidase: GALCB (102356089).
  Sphingomyelin => N-Acylsphingosine. Sphingomyelin + H2O <=> N-Acylsphingosine + Choline phosphate (R02541, EC 3.1.4.12). Catalysed by sphingomyelin phosphodiesterase: 102347420, SMPD1 (102358628); sphingomyelin phosphodiesterase 2: SMPD2B (102352082); sphingomyelin phosphodiesterase 3: SMPD5 (102349868), SMPD3 (102351710); sphingomyelin phosphodiesterase 4: SMPD4 (102346578); ectonucleotide pyrophosphatase/phosphodiesterase family member 7: ENPP7 (102355803), ZGC:153896 (106704261).
  N-Acylsphingosine => Ceramide phosphoethanolamine. Phosphatidylethanolamine + N-Acylsphingosine <=> Ceramide phosphoethanolamine + 1,2-Diacyl-sn-glycerol (R13541, EC 2.7.8.48). Catalysed by ceramide phosphoethanolamine synthase / phosphatidylethanolamine phospholipase C: SAMD8A (102353267).
  Digalactosylceramide => Galactosylceramide. Digalactosylceramide + H2O <=> Galactosylceramide + D-Galactose (R04019, EC 3.2.1.22). Catalysed by alpha-galactosidase: GLA (102347864).
  Sulfatide => Galactosylceramide. Sulfatide + H2O <=> Galactosylceramide + Sulfate (R04856, EC 3.1.6.8). Catalysed by arylsulfatase A: 102345912, CLASRP (102354632), ARSA (102357546).
  Digalactosylceramide => Digalactosylceramide sulfate. 3'-Phosphoadenylyl sulfate + Digalactosylceramide <=> Adenosine 3',5'-bisphosphate + Digalactosylceramide sulfate (R05105, EC 2.8.2.11). Catalysed by galactosylceramide sulfotransferase: GAL3ST1A, 102367311.
  Sphingosine => N-Acylsphingosine. Acyl-CoA + Sphingosine <=> CoA + N-Acylsphingosine (R01496, EC 2.3.1.291, 2.3.1.297, 2.3.1.299). Catalysed by sphingoid base N-stearoyltransferase: CERS1; sphingoid base N-palmitoyltransferase: CERS5, CERS6; very-long-chain ceramide synthase: CERS2A, CERS4A, CERS3A.
  Sphingosine => Psychosine. UDP-alpha-D-galactose + Sphingosine <=> UDP + Psychosine (R01928, EC 2.4.1.47). Catalysed by ceramide galactosyltransferase: 102350700, UGT8.
  Psychosine => Sphingosine. Psychosine + H2O <=> D-Galactose + Sphingosine (R13179, EC 3.2.1.46). Catalysed by galactosylceramidase: GALCB.
  Glucosylceramide => N-Acylsphingosine. Glucosylceramide + H2O <=> D-Glucose + N-Acylsphingosine (R01498, EC 3.2.1.45). Catalysed by glucosylceramidase: GBA1 (102348099); non-lysosomal glucosylceramidase: GBA2 (102362871).
  Lactosylceramide => Glucosylceramide. Lactosylceramide + H2O <=> Glucosylceramide + D-Galactose (R03355, EC 3.2.1.23). Catalysed by beta-galactosidase: GLB1 (102357279).
  Lactosylceramide => Lactosylceramide sulfate. 3'-Phosphoadenylyl sulfate + Lactosylceramide <=> Adenosine 3',5'-bisphosphate + Lactosylceramide sulfate (R12960, EC 2.8.2.11). Catalysed by galactosylceramide sulfotransferase: GAL3ST1A, 102367311.
  Lactosylceramide sulfate => Lactosylceramide. Lactosylceramide sulfate + H2O <=> Lactosylceramide + Sulfate (R12961, EC 3.1.6.8). Catalysed by arylsulfatase A: 102345912, CLASRP, ARSA.
  Lactosylceramide sulfate => Gangliotriaosylceramide-II3 sulfate. UDP-N-acetyl-D-galactosamine + Lactosylceramide sulfate <=> UDP + Gangliotriaosylceramide-II3 sulfate (R12962, EC 2.4.1.92). Catalysed by (N-Acetylneuraminyl)-galactosylglucosylceramide N-acetylgalactosaminyltransferase: B4GALNT1B (102353417), B4GALNT1 (102354362).
  Gangliotriaosylceramide-II3 sulfate => Lactosylceramide sulfate. Gangliotriaosylceramide-II3 sulfate + H2O <=> Lactosylceramide sulfate + N-Acetyl-D-galactosamine (R12963, EC 3.2.1.52). Catalysed by hexosaminidase: HEXB (102348190).
  Sphingosine 1-phosphate => Sphingosine. Sphingosine 1-phosphate + H2O <=> Sphingosine + Orthophosphate (R06521, EC 3.1.3.4). Catalysed by phospholipid phosphatase: PPAP2D, PLPP2A, PLPP1A, PLPP3; sphingosine-1-phosphate phosphatase 1: SGPP1B; sphingosine-1-phosphate phosphotase 2: SGPP2.
  GM4 => Galactosylceramide. Galactosylceramide + N-Acetylneuraminate <=> GM4 + H2O (R04018, EC 3.2.1.18). Catalysed by sialidase-1: NEU1 (102359749); sialidase-2/3/4: 102361951, NEU2 (102363139), NEU3 (102366757).
  Globoside => alpha-D-Galactosyl-(1->4)-beta-D-galactosyl-(1->4)-beta-D-glucosyl-(1<->1)-ceramide. alpha-D-Galactosyl-(1->4)-beta-D-galactosyl-(1->4)-beta-D-glucosyl-(1<->1)-ceramide + N-Acetyl-D-galactosamine <=> Globoside + H2O (R04184, EC 3.2.1.52). Catalysed by hexosaminidase: HEXB.
  alpha-D-Galactosyl-(1->4)-beta-D-galactosyl-(1->4)-beta-D-glucosyl-(1<->1)-ceramide => Lactosylceramide. alpha-D-Galactosyl-(1->4)-beta-D-galactosyl-(1->4)-beta-D-glucosyl-(1<->1)-ceramide + H2O <=> D-Galactose + Lactosylceramide (R03618, EC 3.2.1.22). Catalysed by alpha-galactosidase: GLA.
  D-Galactosyl-N-acetyl-D-galactosaminyl-(N-acetylneuraminyl)-D-galactosyl-D-glucosylceramide => N-Acetyl-D-galactosaminyl-(N-acetylneuraminyl)-D-galactosyl-D-glucosylceramide. D-Galactosyl-N-acetyl-D-galactosaminyl-(N-acetylneuraminyl)-D-galactosyl-D-glucosylceramide + H2O <=> N-Acetyl-D-galactosaminyl-(N-acetylneuraminyl)-D-galactosyl-D-glucosylceramide + D-Galactose (R04633, EC 3.2.1.23). Catalysed by beta-galactosidase: GLB1.
  N-Acetyl-D-galactosaminyl-(N-acetylneuraminyl)-D-galactosyl-D-glucosylceramide => GM3. N-Acetyl-D-galactosaminyl-(N-acetylneuraminyl)-D-galactosyl-D-glucosylceramide + H2O <=> GM3 + N-Acetyl-D-galactosamine (R04586, EC 3.2.1.52). Catalysed by hexosaminidase: HEXB.
  GM3 => Lactosylceramide. Lactosylceramide + N-Acetylneuraminate <=> GM3 + H2O (R03491, EC 3.2.1.18). Catalysed by sialidase-1: NEU1; sialidase-2/3/4: 102361951, NEU2, NEU3.
  GA1 => GA2. GA1 + H2O <=> GA2 + D-Galactose (R05112, EC 3.2.1.23). Catalysed by beta-galactosidase: GLB1.
  GA2 => Lactosylceramide. GA2 + H2O <=> Lactosylceramide + N-Acetyl-D-galactosamine (R03492, EC 3.2.1.52). Catalysed by hexosaminidase: HEXB.
  D-Glucosylsphingosine => Sphingosine. D-Glucosylsphingosine + H2O <=> D-Glucose + Sphingosine (R13178, EC 3.2.1.45). Catalysed by glucosylceramidase: GBA1; non-lysosomal glucosylceramidase: GBA2.

Other genes on the map:
  SFTPBB (102349682): surfactant protein B [K12382]
  PSAP (102357353): prosaposin [K12382]
  GM2A (102367453): GM2 ganglioside activator [K12383]

Modules complete in this genome:
  Lactosylceramide biosynthesis (M00066)
  Sphingosine biosynthesis (M00099)
  Sphingosine degradation (M00100)
  Sulfoglycolipids biosynthesis, ceramide/1-alkyl-2-acylglycerol => sulfatide/seminolipid (M00067)
  Ceramide biosynthesis (M00094)
